O-Antigen nucleotide sugar biosynthesis - Phreatobacter cathodiphilus
KEGG pathway phr00541
Organism: Phreatobacter cathodiphilus (Prokaryotes > Bacteria > Alphaproteobacteria > Phreatobacter)
The steps and any description are KEGG's general ones. This genome's genes are matched to them by orthology.
Class: Metabolism > Glycan biosynthesis and metabolism

dTDP-L-Rha biosynthesis, Glc-1P => dTDP-L-Rha (module M00793, complete in this genome)
Step 1: D-Glucose 1-phosphate => dTDP-glucose. dTTP + D-Glucose 1-phosphate <=> Diphosphate + dTDP-glucose (R02328, EC 2.7.7.24). Catalysed by glucose-1-phosphate thymidylyltransferase: rfbA (C6569_10910).
Step 2: dTDP-glucose => dTDP-4-oxo-6-deoxy-D-glucose. dTDP-glucose <=> dTDP-4-oxo-6-deoxy-D-glucose + H2O (R06513, EC 4.2.1.46). Catalysed by dTDP-glucose 4,6-dehydratase: rfbB (C6569_10900).
Step 3: dTDP-4-oxo-6-deoxy-D-glucose <=> dTDP-4-dehydro-beta-L-rhamnose (R06514, EC 5.1.3.13). Catalysed by dTDP-4-dehydrorhamnose 3,5-epimerase: rfbC (C6569_10915).
Step 4: dTDP-4-dehydro-beta-L-rhamnose => dTDP-L-rhamnose. dTDP-L-rhamnose + NADP+ <=> dTDP-4-dehydro-beta-L-rhamnose + NADPH + H+ (R02777, EC 1.1.1.133). Catalysed by dTDP-4-dehydrorhamnose reductase: rfbD (C6569_10905).

CMP-KDO biosynthesis, ribulose-5P => CMP-KDO (module M00063, partly present)
Step 1: D-Ribulose 5-phosphate <=> D-Arabinose 5-phosphate. D-Arabinose 5-phosphate <=> D-Ribulose 5-phosphate (R01530, EC 5.3.1.13). Catalysed by arabinose-5-phosphate isomerase: C6569_13765.
Step 2: D-Arabinose 5-phosphate => 3-Deoxy-D-manno-octulosonate 8-phosphate. 3-Deoxy-D-manno-octulosonate 8-phosphate + Orthophosphate <=> Phosphoenolpyruvate + D-Arabinose 5-phosphate + H2O (R03254, EC 2.5.1.55). Catalysed by 2-dehydro-3-deoxyphosphooctonate aldolase (KDO 8-P synthase): C6569_09070.
Step 3: 3-Deoxy-D-manno-octulosonate 8-phosphate => 3-Deoxy-D-manno-octulosonate. Reaction R03350. No gene is listed for this step.
Step 4: 3-Deoxy-D-manno-octulosonate => CMP-3-deoxy-D-manno-octulosonate. CTP + 3-Deoxy-D-manno-octulosonate <=> Diphosphate + CMP-3-deoxy-D-manno-octulosonate (R03351, EC 2.7.7.38). Catalysed by 3-deoxy-manno-octulosonate cytidylyltransferase (CMP-KDO synthetase): C6569_16500.

Further reactions
  UDP-glucose => UDP-glucuronate. UDP-glucose + H2O + 2 NAD+ <=> UDP-glucuronate + 2 NADH + 2 H+ (R00286, EC 1.1.1.22). Catalysed by UDPglucose 6-dehydrogenase: C6569_10770.
  D-Glucose 1-phosphate <=> CDP-glucose. CTP + D-Glucose 1-phosphate <=> Diphosphate + CDP-glucose (R00956, EC 2.7.7.33). Catalysed by glucose-1-phosphate cytidylyltransferase: C6569_02385, rfbF (C6569_13500).
  UDP-2-acetamido-2-deoxy-alpha-D-ribo-hex-3-uluronate => UDP-2-acetamido-3-amino-2,3-dideoxy-alpha-D-glucuronate. UDP-2-acetamido-2-deoxy-alpha-D-ribo-hex-3-uluronate + L-Glutamate <=> UDP-2-acetamido-3-amino-2,3-dideoxy-alpha-D-glucuronate + 2-Oxoglutarate (R10141, EC 2.6.1.98). Catalysed by UDP-2-acetamido-2-deoxy-ribo-hexuluronate aminotransferase: C6569_10930.
  dTDP-4-amino-4,6-dideoxy-D-glucose => dTDP-4-acetamido-4,6-dideoxy-D-glucose. Acetyl-CoA + dTDP-4-amino-4,6-dideoxy-D-glucose <=> CoA + dTDP-4-acetamido-4,6-dideoxy-D-glucose (R10174, EC 2.3.1.209). Catalysed by dTDP-4-amino-4,6-dideoxy-D-glucose acyltransferase: C6569_10870.
  D-Mannose 1-phosphate <=> GDP-mannose. GTP + D-Mannose 1-phosphate <=> Diphosphate + GDP-mannose (R00885, EC 2.7.7.13). Catalysed by mannose-1-phosphate guanylyltransferase / mannose-6-phosphate isomerase: C6569_10955.
  D-Glucose 1-phosphate <=> UDP-glucose. UTP + D-Glucose 1-phosphate <=> Diphosphate + UDP-glucose (R00289, EC 2.7.7.9). Catalysed by UTP--glucose-1-phosphate uridylyltransferase: C6569_13775.
  N-Acetyl-alpha-D-glucosamine 1-phosphate => UDP-N-acetyl-alpha-D-glucosamine. UTP + N-Acetyl-alpha-D-glucosamine 1-phosphate <=> Diphosphate + UDP-N-acetyl-alpha-D-glucosamine (R00416, EC 2.7.7.23). Catalysed by bifunctional UDP-N-acetylglucosamine pyrophosphorylase / glucosamine-1-phosphate N-acetyltransferase: glmU (C6569_09065).

Modules complete in this genome
  dTDP-L-Rha biosynthesis, Glc-1P => dTDP-L-Rha (M00793)
